A KEGG organism pathway
Organism: Achromobacter xylosoxidans A8 (Prokaryotes > Bacteria > Betaproteobacteria > Achromobacter)
Derived from the reference map by orthology, which does not show that the pathway is active here.

Reaction sequence 1:
Step 1: L-Aspartate => 4-Phospho-L-aspartate. ATP + L-Aspartate <=> ADP + 4-Phospho-L-aspartate (R00480, EC 2.7.2.4). Catalysed by aspartate kinase: lysC (AXYL_04536).
Step 2: 4-Phospho-L-aspartate => L-Aspartate 4-semialdehyde. L-Aspartate 4-semialdehyde + Orthophosphate + NADP+ <=> 4-Phospho-L-aspartate + NADPH + H+ (R02291, EC 1.2.1.11). Catalysed by aspartate-semialdehyde dehydrogenase: asd (AXYL_02237).
Step 3: L-Aspartate 4-semialdehyde <=> L-Homoserine. L-Homoserine + NAD+ <=> L-Aspartate 4-semialdehyde + NADH + H+ (R01773, EC 1.1.1.3). Catalysed by homoserine dehydrogenase: hom (AXYL_01901). Alternatively: L-Homoserine + NADP+ <=> L-Aspartate 4-semialdehyde + NADPH + H+ (R01775, EC 1.1.1.3). Catalysed by homoserine dehydrogenase: hom.
Step 4: L-Homoserine => O-Phospho-L-homoserine. ATP + L-Homoserine <=> ADP + O-Phospho-L-homoserine (R01771, EC 2.7.1.39). Catalysed by homoserine kinase type II: thrB (AXYL_02212).
Step 5: O-Phospho-L-homoserine => L-Threonine. O-Phospho-L-homoserine + H2O <=> L-Threonine + Orthophosphate (R01466, EC 4.2.3.1). Catalysed by threonine synthase: AXYL_01561, thrC (AXYL_01902).

Reaction sequence 2:
Step 1: L-Aspartate => 4-Phospho-L-aspartate. Reaction R00480 (lysC), as in step 1 of reaction sequence 1.
Step 2: 4-Phospho-L-aspartate => L-Aspartate 4-semialdehyde. Reaction R02291 (asd), as in step 2 of reaction sequence 1.
Step 3: L-Aspartate 4-semialdehyde => L-2,4-Diaminobutanoate. L-Glutamate + L-Aspartate 4-semialdehyde <=> 2-Oxoglutarate + L-2,4-Diaminobutanoate (R06977, EC 2.6.1.76). Catalysed by diaminobutyrate-2-oxoglutarate transaminase: ectB (AXYL_02145).
Step 4: L-2,4-Diaminobutanoate => N(gamma)-Acetyldiaminobutyrate. L-2,4-Diaminobutanoate + Acetyl-CoA <=> N(gamma)-Acetyldiaminobutyrate + CoA (R06978, EC 2.3.1.178). Catalysed by L-2,4-diaminobutyric acid acetyltransferase: ectA (AXYL_02144).
Step 5: N(gamma)-Acetyldiaminobutyrate => Ectoine. N(gamma)-Acetyldiaminobutyrate <=> H2O + Ectoine (R06979, EC 4.2.1.108). Catalysed by L-ectoine synthase: AXYL_00024, ectC (AXYL_02146).

Reaction sequence 3:
Step 1: 3-Phospho-D-glycerate <=> 3-Phosphonooxypyruvate. 3-Phospho-D-glycerate + NAD+ <=> 3-Phosphonooxypyruvate + NADH + H+ (R01513, EC 1.1.1.95). Catalysed by D-3-phosphoglycerate dehydrogenase / 2-oxoglutarate reductase: serA2 (AXYL_00491), AXYL_04203.
Step 2: 3-Phosphonooxypyruvate <=> O-Phospho-L-serine. O-Phospho-L-serine + 2-Oxoglutarate <=> 3-Phosphonooxypyruvate + L-Glutamate (R04173, EC 2.6.1.52). Catalysed by phosphoserine aminotransferase: serC1 (AXYL_01711), serC2 (AXYL_05762).
Step 3: O-Phospho-L-serine => L-Serine. O-Phospho-L-serine + H2O <=> L-Serine + Orthophosphate (R00582, EC 3.1.3.3). Catalysed by phosphoserine phosphatase: serB1 (AXYL_01474), serB2 (AXYL_03393).

Reaction sequence 4:
Step 1: Glycine + Lipoylprotein <=> [Protein]-S8-aminomethyldihydrolipoyllysine + CO2 (R03425, EC 1.4.4.2). Catalysed by glycine cleavage system P protein (glycine dehydrogenase): gcvP (AXYL_05634).
Step 2: [Protein]-S8-aminomethyldihydrolipoyllysine + Tetrahydrofolate <=> Dihydrolipoylprotein + 5,10-Methylenetetrahydrofolate + Ammonia (R04125, EC 2.1.2.10). Catalysed by glycine cleavage system T protein (aminomethyltransferase): gcvT (AXYL_05636).
Step 3: Dihydrolipoylprotein => Lipoylprotein. Dihydrolipoylprotein + NAD+ <=> Lipoylprotein + NADH + H+ (R03815, EC 1.8.1.4). Catalysed by dihydrolipoyl dehydrogenase: lpdA1 (AXYL_01647), lpdA2 (AXYL_02632), lpdA3 (AXYL_02723), AXYL_03404, lpdA4 (AXYL_04890), lpdA5 (AXYL_05935).
Step 4: From the substrate of step 2: Glycine + Tetrahydrofolate => Ammonia + 5,10-Methylenetetrahydrofolate. Glycine + Tetrahydrofolate + NAD+ <=> 5,10-Methylenetetrahydrofolate + Ammonia + CO2 + NADH + H+ (R01221, EC 1.4.1.27). Catalysed by glycine cleavage system P protein (glycine dehydrogenase): gcvP; dihydrolipoyl dehydrogenase: lpdA1, lpdA2, lpdA3, AXYL_03404, lpdA4, lpdA5; glycine cleavage system T protein (aminomethyltransferase): gcvT; glycine cleavage system H protein: gcvH (AXYL_05635).

Further reactions:
* Glycine <=> L-Serine. 5,10-Methylenetetrahydrofolate + Glycine + H2O <=> Tetrahydrofolate + L-Serine (R00945, EC 2.1.2.1). Catalysed by glycine hydroxymethyltransferase: glyA1 (AXYL_00671), glyA2 (AXYL_05760).
* L-Serine => Pyruvate. L-Serine <=> Pyruvate + Ammonia (R00220, EC 4.3.1.17, 4.3.1.19). Catalysed by L-serine dehydratase: sdaA (AXYL_01809); threonine dehydratase: AXYL_00010, tdcB (AXYL_01246), ilvA1 (AXYL_03080), ilvA2 (AXYL_06123); L-serine/L-threonine ammonia-lyase: AXYL_00695.
* Betaine aldehyde => Betaine. Betaine aldehyde + NAD+ + H2O <=> Betaine + NADH + 2 H+ (R02565, EC 1.2.1.8). Catalysed by betaine-aldehyde dehydrogenase: AXYL_04153.
* Betaine aldehyde => Betaine. Betaine aldehyde + NADP+ + H2O <=> Betaine + NADPH + 2 H+ (R02566, EC 1.2.1.8). Catalysed by betaine-aldehyde dehydrogenase: AXYL_04153.
* Ectoine => 5-Hydroxyectoine. Ectoine + 2-Oxoglutarate + Oxygen <=> 5-Hydroxyectoine + Succinate + CO2 (R08050, EC 1.14.11.55). Catalysed by ectoine hydroxylase: thpD (AXYL_02147).
* L-Threonine <=> Glycine. L-Threonine <=> Glycine + Acetaldehyde (R00751, EC 4.1.2.48). Catalysed by threonine aldolase: AXYL_00035, ltaE (AXYL_01582).
* Glycine <=> Glyoxylate. Glycine + 2-Oxoglutarate <=> Glyoxylate + L-Glutamate (R00372, EC 2.6.1.44). Catalysed by alanine-glyoxylate transaminase / serine-glyoxylate transaminase / serine-pyruvate transaminase: AXYL_03575.
* Glycine <=> L-Allothreonine. L-Allothreonine <=> Glycine + Acetaldehyde (R06171, EC 4.1.2.48). Catalysed by threonine aldolase: AXYL_00035, ltaE.
* L-Threonine => 2-Oxobutanoate. L-Threonine <=> 2-Oxobutanoate + Ammonia (R00996, EC 4.3.1.19). Catalysed by threonine dehydratase: AXYL_00010, tdcB, ilvA1, ilvA2; L-serine/L-threonine ammonia-lyase: AXYL_00695.
* L-Serine <=> Hydroxypyruvate. L-Serine + Pyruvate <=> Hydroxypyruvate + L-Alanine (R00585, EC 2.6.1.51). Catalysed by alanine-glyoxylate transaminase / serine-glyoxylate transaminase / serine-pyruvate transaminase: AXYL_03575.
* L-Serine <=> Glycine. L-Serine + Glyoxylate <=> Hydroxypyruvate + Glycine (R00588, EC 2.6.1.45). Catalysed by alanine-glyoxylate transaminase / serine-glyoxylate transaminase / serine-pyruvate transaminase: AXYL_03575.
* D-Serine <=> Pyruvate. D-Serine <=> Pyruvate + Ammonia (R00221, EC 4.3.1.18). Catalysed by D-serine dehydratase: dsdA (AXYL_01340).
* L-Serine => Phosphatidylserine. CDP-diacylglycerol + L-Serine <=> CMP + Phosphatidylserine (R01800, EC 2.7.8.8). Catalysed by CDP-diacylglycerol---serine O-phosphatidyltransferase: pssA (AXYL_01241).
* L-Serine => L-Tryptophan. L-Serine + Indoleglycerol phosphate <=> L-Tryptophan + D-Glyceraldehyde 3-phosphate + H2O (R02722, EC 4.2.1.20). Catalysed by tryptophan synthase alpha chain: trpA1 (AXYL_01527), trpA2 (AXYL_05438); tryptophan synthase beta chain: trpB1 (AXYL_01526), trpB2 (AXYL_05439).
* D-Glycerate <=> Hydroxypyruvate. D-Glycerate + NAD+ <=> Hydroxypyruvate + NADH + H+ (R01388, EC 1.1.1.81). Catalysed by glyoxylate/hydroxypyruvate reductase: AXYL_00754, AXYL_01281.
* D-Glycerate <=> Hydroxypyruvate. D-Glycerate + NADP+ <=> Hydroxypyruvate + NADPH + H+ (R01392, EC 1.1.1.79, 1.1.1.81). Catalysed by glyoxylate/hydroxypyruvate reductase: AXYL_00754, AXYL_01281.
* D-Glycerate => 2-Phospho-D-glycerate. D-Glycerate + ATP <=> 2-Phospho-D-glycerate + ADP (R08572, EC 2.7.1.165). Catalysed by glycerate 2-kinase: AXYL_00871, AXYL_06630.
* 2-Phospho-D-glycerate <=> 3-Phospho-D-glycerate (R01518, EC 5.4.2.11). Catalysed by 2,3-bisphosphoglycerate-dependent phosphoglycerate mutase: gpmA (AXYL_06070); 2,3-bisphosphoglycerate-dependent phosphoglycerate mutase: AXYL_04990.

This pathway is Glycine, serine and threonine metabolism - Achromobacter xylosoxidans A8.
KEGG pathway axy00260
Class: Metabolism > Amino acid metabolism

Serine is derived from 3-phospho-D-glycerate, an intermediate of glycolysis, and glycine is derived from serine. Threonine is an essential amino acid, which animals cannot synthesize. In bacteria and plants, threonine is derived from aspartate.

Modules complete in this genome:
* Serine biosynthesis, glycerate-3P => serine (M00020)
* Ectoine biosynthesis, aspartate => ectoine (M00033)
* Threonine biosynthesis, aspartate => homoserine => threonine (M00018)
* Glycine cleavage system (M00621)
